Tetrahydrofolate biosynthesis in Croceibacterium mercuriale

Class: Cofactor biosynthesis. Proteins placed by automatic annotation (unreviewed entries).

Sub-pathway: 5,6,7,8-tetrahydrofolate from 7,8-dihydrofolate
Step 1 of 1: dihydrofolate reductase (EC 1.5.1.3). Genes: PK98_11535 (A0A0B2BXM3)
  (6S)-5,6,7,8-tetrahydrofolate + NADP(+) = 7,8-dihydrofolate + NADPH + H(+) [RHEA:15009]

Not placed at a step:
Other members. Genes: PK98_10035 (A0A0B2BU05)
